Organism: Belliella buryatensis. Proteins placed by automatic annotation (unreviewed entries).

Sub-pathway: sirohydrochlorin from precorrin-2
Step 1 of 1: precorrin-2 dehydrogenase (EC 1.3.1.76). Genes: SAMN06295967_103116 (A0A239BP93)
  precorrin-2 + NAD(+) = sirohydrochlorin + NADH + 2 H(+) [RHEA:15613]

Pathway: siroheme biosynthesis (porphyrin-containing compound metabolism) in Belliella buryatensis.
